Nitrate reduction (assimilation) in Acinetobacter colistiniresistens

Class: Nitrogen metabolism. Proteins placed by automatic annotation (unreviewed entries).

Other members. Genes: F889_00904 (N9R7V4)
